Glutathione metabolism in Kribbella pittospori

Class: Sulfur metabolism. Proteins placed by automatic annotation (unreviewed entries).

Member: gamma-glutamyltransferase (EC 2.3.2.2); glutathione gamma-glutamate hydrolase (EC 3.4.19.13). Genes: ggt (E0H73_13780, A0A4R0KNG7)
  an N-terminal (5-L-glutamyl)-[peptide] + an alpha-amino acid = 5-L-glutamyl amino acid + an N-terminal L-alpha-aminoacyl-[peptide] [RHEA:23904]
  an S-substituted glutathione + H2O = an S-substituted L-cysteinylglycine + L-glutamate [RHEA:59468]
  glutathione + H2O = L-cysteinylglycine + L-glutamate [RHEA:28807]
